Organism: Leadbetterella byssophila DSM 17132. Proteins placed by automatic annotation (unreviewed entries).

Sub-pathway: XMP from IMP
Step 1 of 1: IMP dehydrogenase (EC 1.1.1.205). Genes: guaB (Lbys_2873, E4RS03)
  IMP + NAD(+) + H2O = XMP + NADH + H(+) [RHEA:11708]

Pathway: XMP biosynthesis via de novo pathway (purine metabolism) in Leadbetterella byssophila DSM 17132.
